2219225.11 (emmamglass/ProbioticsAndWomensHealth): Tyrosine metabolism
Organism: Pseudomonas asiatica
23 reactions and 22 genes.
The model file names no subsystems; reactions are grouped by the subsystem or pathway that their identifiers have in BiGG, VMH, KEGG or MetaCyc, so a group may be only a fragment of its pathway.
The model names genes by KEGG entries, such as geo:Geob_1584. These are probably homologs, not this organism's own genes.

1. 3-Fumarylpyruvate Fumarylhydrolase (rxn00801_c), EC 3.7.1.-, 3.7.1.20, 3.7.1.5
   3-Fumarylpyruvate + H2O -> Pyruvate + H+ + Fumarate  (cytosol)
   Genes: geo:Geob_1584

2. 5,6-Dihydroxyindole:oxygen oxidoreductase (rxn03337_c), EC 1.14.18.1
   2 DHI + O2 -> 2 Indole-5,6-quinone + 2 H2O  (cytosol)
   Genes: mbd:MEBOL_007060

3. 5-Carboxymethyl-2-Hydroxymuconate Delta2,Delta4-2-Oxo,Delta3-Isomerase (rxn03040_c), EC 5.3.3.10
   5-Carboxymethyl-2-hydroxymuconate <-> 5-Carboxy-2-oxohept-3-enedioate  (cytosol)
   Genes: ppuh:B479_19650

4. Homogentisate 1,2-dioxygenase (rxn32572_c), EC 1.13.11.5
   O2 + Homogentisate -> 4-Maleylacetoacetate + H+  (cytosol)
   Genes: ppuh:B479_22365

5. Maleylacetoacetate Isomerase, Nucleus (rxn35524_c), EC 5.2.1.2
   4-Maleylacetoacetate <-> Fumarylacetoacetate  (cytosol)
   Genes: ppuh:B479_22355

6. 4-Fumarylacetoacetate fumarylhydrola (rxn38106_c), EC 3.7.1.2
   Fumarylacetoacetate + H2O -> H+ + Fumarate + Acetoacetate  (cytosol)
   Genes: ppuh:B479_22360

7. Adrenaline Oxidase (rxn21212_c), EC 1.4.3.4
   L-Adrenaline + H2O + O2 -> H2O2 + Methanamine + 3,4-Dihydroxymandelaldehyde  (cytosol)
   Genes: ppuh:B479_24380

8. 3,4-Dihydroxyphenylglycolaldehyde Reductase (rxn38318_c), EC 1.1.1.1
   3,4-Dihydroxymandelaldehyde + NADH + H+ <-> 3,4-Dihydroxyphenylethyleneglycol + NAD  (cytosol)
   Genes: ppuh:B479_13860 or bxe:Bxe_C1266 or bul:BW21_1944 or carg:RSJ17_17045 or rpe:RPE_2019 or ppt:PPS_1210 or reh:H16_B1699 or ppuh:B479_16535 or ppt:PPS_2229 or rpha:AMC79_PA00205 or bpt:Bpet3517

9. Normetanephrine Oxidase (rxn21214_c), EC 1.4.3.4
   L-Normetanephrine + H2O + O2 -> 3-Methoxy-4-hydroxyphenylglycolaldehyde + NH3 + H2O2  (cytosol)
   Genes: ppuh:B479_24380

10. Metanephrine Oxidase (rxn21216_c), EC 1.4.3.4
   L-Metanephrine + H2O + O2 -> H2O2 + Methanamine + 3-Methoxy-4-hydroxyphenylglycolaldehyde  (cytosol)
   Genes: ppuh:B479_24380

11. 3-Methoxytyramine:Oxygen Oxidoreductase (Deaminating) (Copper-Containing) (rxn03342_c), EC 1.4.3.4
   3-Methoxytyramine + H2O + O2 -> 3-Methoxy-4-hydroxyphenylacetaldehyde + NH3 + H2O2  (cytosol)
   Genes: ppuh:B479_24380

12. Noradrenaline Oxidase (rxn21211_c), EC 1.4.3.4
   Arterenol + H2O + O2 -> NH3 + H2O2 + 3,4-Dihydroxymandelaldehyde  (cytosol)
   Genes: ppuh:B479_24380

13. Iodide:hydrogen-peroxide oxidoreductase (rxn02295_c), EC 1.11.1.8
   2 L-Diiodotyrosine + H2O2 -> T4 + 2 H2O + Dehydroalanine  (cytosol)
   Genes: pfla:Pflav_004530

14. Iodide:hydrogen-peroxide oxidoreductase (rxn06542_c), EC 1.11.1.8
   H+ + L-Diiodotyrosine + HI <-> I2 + 3-Iodo-L-tyrosine  (cytosol)
   Genes: pfla:Pflav_004530

15. Iodide:hydrogen-peroxide oxidoreductase (rxn06409_c), EC 1.11.1.8
   HI + 3-Iodo-L-tyrosine + H+ <-> I2 + L-Tyrosine  (cytosol)
   Genes: pfla:Pflav_004530

16. L-Tyrosine:oxygen oxidoreductase (rxn00524_c), EC 1.14.18.1
   O2 + 2 H+ + L-Tyrosine -> H2O + L-Dopa  (cytosol)
   Genes: mbd:MEBOL_007060

17. 3,4-Dihydroxy-L-Phenylalanine:Oxygen 4,5-Oxidoreductase (Recyclizing) (rxn01494_c), EC 1.13.11.-, 1.13.11.29
   L-Dopa + O2 -> 4-(L-Alanin-3-yl)-2-hydroxy-cis,cis-muconate 6-semialdehyde + H+  (cytosol)
   Genes: ppuh:B479_07280 or mtv:RVBD_0781

18. 3,4-Dihydroxy-L-Phenylalanine Carboxy-Lyase (rxn01499_c), EC 4.1.1.25, 4.1.1.28
   H+ + L-Dopa -> Dopamine + CO2  (cytosol)
   Genes: ppuh:B479_10915

19. 4-(2-Aminoethyl)-1,2-benzenediol:oxygen (rxn27000_c), EC 1.4.3.21, 1.4.3.4, 1.4.3.6
   Dopamine + H2O + O2 -> Protocatechuatealdehyde + NH3 + H2O2  (cytosol)
   Genes: ppuh:B479_24380

20. L-Tyrosine,L-dopa:oxygen oxidoreductase (rxn01497_c), EC 1.10.3.1, 1.14.18.1
   O2 + L-Tyrosine -> Dopaquinone + H2O  (cytosol)
   Genes: mbd:MEBOL_007060

21. L Tyrosine Carboxy Lyase Tyramine Forming (rxn31401_c), EC 4.1.1.25, 4.1.1.28
   H+ + L-Tyrosine -> CO2 + Tyramine  (cytosol)
   Genes: ppuh:B479_10915

22. Tyramine:oxygen oxidoreductase(deaminating)(flavin-containing) (rxn01715_c), EC 1.4.3.21, 1.4.3.4, 1.4.3.6
   Tyramine + H2O + O2 -> 4-Hydroxyphenylacetaldehyde + NH3 + H2O2  (cytosol)
   Genes: ppuh:B479_24380

23. Iodide:hydrogen-peroxide oxidoreductase (rxn02779_c), EC 1.11.1.8
   3-Iodo-L-tyrosine + H2O2 + L-Diiodotyrosine -> T3 + 2 H2O + Dehydroalanine  (cytosol)
   Genes: pfla:Pflav_004530